Coenzyme metabolism > coenzyme A biosynthesis > pantothenate biosynthesis > pantoate:beta-alanine ligase
Oryza sativa ssp. indica, MapMan bin assignment (PLAZA 5.0)

Identifier: 7.4.1.2
Parent bin: Coenzyme metabolism > coenzyme A biosynthesis > pantothenate biosynthesis

Genes assigned to this bin (1):
- OsR498G0307376100.01
